Organism: Polaribacter gangjinensis. Proteins placed by automatic annotation (unreviewed entries).

Member: D-alanine--D-alanine ligase (EC 6.3.2.4). Genes: ddl (BTO13_00475, A0A2S7W8C8)
  2 D-alanine + ATP = D-alanyl-D-alanine + ADP + phosphate + H(+) [RHEA:11224]
Member: UDP-N-acetylmuramate dehydrogenase (EC 1.3.1.98). Genes: murB (BTO13_01495, A0A2S7W9D5)
  UDP-N-acetyl-alpha-D-muramate + NADP(+) = UDP-N-acetyl-3-O-(1-carboxyvinyl)-alpha-D-glucosamine + NADPH + H(+) [RHEA:12248]
Member: glutamate racemase (EC 5.1.1.3). Genes: murI (BTO13_11465, A0A2S7WEX6)
  L-glutamate = D-glutamate [RHEA:12813]
Member: UDP-N-acetylmuramoyl-L-alanine--D-glutamate ligase (EC 6.3.2.9). Genes: murD (BTO13_07425, A0A2S7WCV2)
  UDP-N-acetyl-alpha-D-muramoyl-L-alanine + D-glutamate + ATP = UDP-N-acetyl-alpha-D-muramoyl-L-alanyl-D-glutamate + ADP + phosphate + H(+) [RHEA:16429]
Member: UDP-N-acetylglucosamine 1-carboxyvinyltransferase (EC 2.5.1.7). Genes: murA (BTO13_03340, A0A2S7W9S1)
  phosphoenolpyruvate + UDP-N-acetyl-alpha-D-glucosamine = UDP-N-acetyl-3-O-(1-carboxyvinyl)-alpha-D-glucosamine + phosphate [RHEA:18681]
Member: UDP-N-acetylmuramate--L-alanine ligase (EC 6.3.2.8). Genes: murC (BTO13_07410, A0A2S7WBT3)
  UDP-N-acetyl-alpha-D-muramate + L-alanine + ATP = UDP-N-acetyl-alpha-D-muramoyl-L-alanine + ADP + phosphate + H(+) [RHEA:23372]
Member: UDP-N-acetylmuramoyl-L-alanyl-D-glutamate--2,6-diaminopimelate ligase (EC 6.3.2.13). Genes: murE (BTO13_07435, A0A2S7WBU2)
  UDP-N-acetyl-alpha-D-muramoyl-L-alanyl-D-glutamate + meso-2,6-diaminopimelate + ATP = UDP-N-acetyl-alpha-D-muramoyl-L-alanyl-gamma-D-glutamyl-meso-2,6-diaminopimelate + ADP + phosphate + H(+) [RHEA:23676]
Member: UDP-N-acetylmuramoyl-tripeptide--D-alanyl-D-alanine ligase (EC 6.3.2.10). Genes: murF (BTO13_00350, A0A2S7W864)
  D-alanyl-D-alanine + UDP-N-acetyl-alpha-D-muramoyl-L-alanyl-gamma-D-glutamyl-meso-2,6-diaminopimelate + ATP = UDP-N-acetyl-alpha-D-muramoyl-L-alanyl-gamma-D-glutamyl-meso-2,6-diaminopimeloyl-D-alanyl-D-alanine + ADP + phosphate + H(+) [RHEA:28374]
Member: phospho-N-acetylmuramoyl-pentapeptide-transferase (EC 2.7.8.13). Genes: mraY (BTO13_07430, A0A2S7WCV3)
  UDP-N-acetyl-alpha-D-muramoyl-L-alanyl-gamma-D-glutamyl-meso-2,6-diaminopimeloyl-D-alanyl-D-alanine + di-trans,octa-cis-undecaprenyl phosphate = di-trans,octa-cis-undecaprenyl diphospho-N-acetyl-alpha-D-muramoyl-L-alanyl-D-glutamyl-meso-2,6-diaminopimeloyl-D-alanyl-D-alanine + UMP [RHEA:28386]
Member: undecaprenyldiphospho-muramoylpentapeptide beta-N-acetylglucosaminyltransferase (EC 2.4.1.227). Genes: murG (BTO13_07415, A0A2S7WBT6)
  di-trans,octa-cis-undecaprenyl diphospho-N-acetyl-alpha-D-muramoyl-L-alanyl-D-glutamyl-meso-2,6-diaminopimeloyl-D-alanyl-D-alanine + UDP-N-acetyl-alpha-D-glucosamine = di-trans,octa-cis-undecaprenyl diphospho-[N-acetyl-alpha-D-glucosaminyl-(1->4)]-N-acetyl-alpha-D-muramoyl-L-alanyl-D-glutamyl-meso-2,6-diaminopimeloyl-D-alanyl-D-alanine + UDP + H(+) [RHEA:31227]

Pathway: peptidoglycan biosynthesis (cell wall biogenesis) in Polaribacter gangjinensis.
